Guanine degradation in Janthinobacterium agaricidamnosum NBRC 102515 = DSM 9628

Class: Purine metabolism. Proteins placed by automatic annotation (unreviewed entries).

Sub-pathway: xanthine from guanine
Step 1 of 1: guanine deaminase (EC 3.5.4.3). Genes: guaD (GJA_4434, W0VAY3)
  guanine + H2O + H(+) = xanthine + NH4(+) [RHEA:14665]
